Asparagine biosynthesis in Alloactinosynnema L-07

Genome GCF_900070365.1 (Actinomycetota); 1 of 2 orthologous groups present.

- AsnB, Asparagine synthetase B (glutamine-hydrolyzing) (COG0367; EC 6.3.5.4): BN1701_RS00530 (WP_054044422.1, 622 aa), BN1701_RS03325 (WP_054045365.1, 642 aa), BN1701_RS11810 (WP_054048271.1, 608 aa), BN1701_RS17495 (WP_054050193.1, 612 aa), BN1701_RS24790 (WP_054052700.1, 615 aa), BN1701_RS30030 (WP_054054402.1, 609 aa)
Not found in this genome: AsnA (COG2502)
